L-histidine biosynthesis in Sphingobacterium siyangense

Class: Amino-acid biosynthesis. Proteins placed by automatic annotation (unreviewed entries).

Sub-pathway: L-histidine from 5-phospho-alpha-D-ribose 1-diphosphate
Step 1 of 9: ATP phosphoribosyltransferase (EC 2.4.2.17). Genes: hisG (BCY89_02115, A0A420GAS7)
  1-(5-phospho-beta-D-ribosyl)-ATP + diphosphate = 5-phospho-alpha-D-ribose 1-diphosphate + ATP [RHEA:18473]
Step 3 of 9: phosphoribosyl-AMP cyclohydrolase (EC 3.5.4.19); phosphoribosyl-ATP diphosphatase (EC 3.6.1.31). Genes: hisI (BCY89_25425, A0A420G3M8)
  1-(5-phospho-beta-D-ribosyl)-5'-AMP + H2O = 1-(5-phospho-beta-D-ribosyl)-5-[(5-phospho-beta-D-ribosylamino)methylideneamino]imidazole-4-carboxamide [RHEA:20049]
  1-(5-phospho-beta-D-ribosyl)-ATP + H2O = 1-(5-phospho-beta-D-ribosyl)-5'-AMP + diphosphate + H(+) [RHEA:22828]
Step 4 of 9: 1-(5-phosphoribosyl)-5-[(5-phosphoribosylamino)methylideneamino]imidazole-4-carboxamide isomerase (EC 5.3.1.16). Genes: hisA (BCY89_25435, A0A420G3F7)
  1-(5-phospho-beta-D-ribosyl)-5-[(5-phospho-beta-D-ribosylamino)methylideneamino]imidazole-4-carboxamide = 5-[(5-phospho-1-deoxy-D-ribulos-1-ylimino)methylamino]-1-(5-phospho-beta-D-ribosyl)imidazole-4-carboxamide [RHEA:15469]
Step 5 of 9: imidazole glycerol-phosphate synthase (EC 4.3.2.10). Genes: hisF (BCY89_25430, A0A420G3K3)
  5-[(5-phospho-1-deoxy-D-ribulos-1-ylimino)methylamino]-1-(5-phospho-beta-D-ribosyl)imidazole-4-carboxamide + L-glutamine = D-erythro-1-(imidazol-4-yl)glycerol 3-phosphate + 5-amino-1-(5-phospho-beta-D-ribosyl)imidazole-4-carboxamide + L-glutamate + H(+) [RHEA:24793]
Step 5 of 9: imidazole glycerol-phosphate synthase (EC 4.3.2.10); glutaminase (EC 3.5.1.2). Genes: hisH (BCY89_25440, A0A420G3G7)
  5-[(5-phospho-1-deoxy-D-ribulos-1-ylimino)methylamino]-1-(5-phospho-beta-D-ribosyl)imidazole-4-carboxamide + L-glutamine = D-erythro-1-(imidazol-4-yl)glycerol 3-phosphate + 5-amino-1-(5-phospho-beta-D-ribosyl)imidazole-4-carboxamide + L-glutamate + H(+) [RHEA:24793]
  L-glutamine + H2O = L-glutamate + NH4(+) [RHEA:15889]
Step 6 of 9: imidazoleglycerol-phosphate dehydratase (EC 4.2.1.19); histidinol-phosphatase (EC 3.1.3.15). Genes: hisB (BCY89_25445, A0A420G3P2)
  D-erythro-1-(imidazol-4-yl)glycerol 3-phosphate = 3-(imidazol-4-yl)-2-oxopropyl phosphate + H2O [RHEA:11040]
  L-histidinol phosphate + H2O = L-histidinol + phosphate [RHEA:14465]
Step 7 of 9: histidinol-phosphate transaminase (EC 2.6.1.9). Genes: hisC (BCY89_25450, A0A420G3F6)
  L-histidinol phosphate + 2-oxoglutarate = 3-(imidazol-4-yl)-2-oxopropyl phosphate + L-glutamate [RHEA:23744]
Step 9 of 9: histidinol dehydrogenase (EC 1.1.1.23). Genes: hisD (BCY89_02110, A0A420GAU2)
  L-histidinol + 2 NAD(+) + H2O = L-histidine + 2 NADH + 3 H(+) [RHEA:20641]
